L-valine biosynthesis in Nitrososphaera viennensis EN76

Class: Amino-acid biosynthesis. Proteins placed by automatic annotation (unreviewed entries).

Sub-pathway: L-valine from pyruvate
Step 1 of 4: acetolactate synthase (EC 2.2.1.6). Genes: ilvB (NVIE_008560, A0A060HND7), ilvH (NVIE_008570, A0A060HPD7)
  2 pyruvate + H(+) = (2S)-2-acetolactate + CO2 [RHEA:25249]
Step 2 of 4: ketol-acid reductoisomerase (NADP(+)) (EC 1.1.1.86); ketol-acid reductoisomerase [NAD(P)(+)] (EC 1.1.1.383); ketol-acid reductoisomerase (NAD(+)) (EC 1.1.1.382). Genes: ilvC (NVIE_028650, A0A060HPS6)
  (2R)-2,3-dihydroxy-3-methylbutanoate + NADP(+) = (2S)-2-acetolactate + NADPH + H(+) [RHEA:22068]
  (2R,3R)-2,3-dihydroxy-3-methylpentanoate + NADP(+) = (S)-2-ethyl-2-hydroxy-3-oxobutanoate + NADPH + H(+) [RHEA:13493]
  (2R)-2,3-dihydroxy-3-methylbutanoate + NAD(+) = (2S)-2-acetolactate + NADH + H(+) [RHEA:30627]
Step 3 of 4: dihydroxy-acid dehydratase (EC 4.2.1.9). Genes: ilvD (NVIE_004760, A0A060HN71)
  (2R,3R)-2,3-dihydroxy-3-methylpentanoate = (S)-3-methyl-2-oxopentanoate + H2O [RHEA:27694]
  (2R)-2,3-dihydroxy-3-methylbutanoate = 3-methyl-2-oxobutanoate + H2O [RHEA:24809]
Step 4 of 4: branched-chain-amino-acid transaminase (EC 2.6.1.42). Genes: ilvE2 (NVIE_021120, A0A060HII9)
  L-leucine + 2-oxoglutarate = 4-methyl-2-oxopentanoate + L-glutamate [RHEA:18321]
  L-valine + 2-oxoglutarate = 3-methyl-2-oxobutanoate + L-glutamate [RHEA:24813]
  L-isoleucine + 2-oxoglutarate = (S)-3-methyl-2-oxopentanoate + L-glutamate [RHEA:24801]
Step 4 of 4: branched-chain-amino-acid transaminase (EC 2.6.1.42). Genes: ilvE1 (NVIE_007650, A0A060HE93)
  L-valine + 2-oxoglutarate = 3-methyl-2-oxobutanoate + L-glutamate [RHEA:24813]
  L-leucine + 2-oxoglutarate = 4-methyl-2-oxopentanoate + L-glutamate [RHEA:18321]
  L-isoleucine + 2-oxoglutarate = (S)-3-methyl-2-oxopentanoate + L-glutamate [RHEA:24801]
